D-galactonate degradation in Biostraticola tofi

Class: Carbohydrate acid metabolism. Proteins placed by automatic annotation (unreviewed entries).

Sub-pathway: D-glyceraldehyde 3-phosphate and pyruvate from D-galactonate
Step 1 of 3: galactonate dehydratase (EC 4.2.1.6). Genes: dgoD (EDC52_102250, A0A4R3Z1Z4)
  D-galactonate = 2-dehydro-3-deoxy-D-galactonate + H2O [RHEA:18649]
